DTTP biosynthesis in Nitrosomonas mobilis

Class: Pyrimidine metabolism. Proteins placed by automatic annotation (unreviewed entries).

Member: thymidylate synthase (EC 2.1.1.45). Genes: thyA (NSMM_400087, A0A1G5SGT8)
  dUMP + (6R)-5,10-methylene-5,6,7,8-tetrahydrofolate = 7,8-dihydrofolate + dTMP [RHEA:12104]
